Various types of N-glycan biosynthesis - Wolffia australiana
KEGG pathway wau00513
Organism: Wolffia australiana (Eukaryotes > Plants > Monocots > Alismatales)
Projected from a reference pathway through KEGG orthologs, so not all of it need apply to this organism.
Only part of this genome's gene assignments is listed here.
Class: Metabolism > Glycan biosynthesis and metabolism

## Reactions
(Glc)3 (GlcNAc)2 (Man)9 (PP-Dol)1 + Protein asparagine => Dolichyl diphosphate + (Glc)3 (GlcNAc)2 (Man)9 (Asn)1. Protein asparagine + G00008 <=> Dolichyl diphosphate + G00009 (R05976, EC 2.4.99.18). Catalysed by dolichyl-diphosphooligosaccharide---protein glycosyltransferase subunit 4: LOC144708909 (144708909); dolichyl-diphosphooligosaccharide---protein glycosyltransferase: STT3A (144709131), STT3B (144710227); transmembrane protein 258: LOC144700576 (144700576).
GDP-D-mannose + G00003 <=> GDP + G00004 (R05973, EC 2.4.1.132). Catalysed by alpha-1,3/alpha-1,6-mannosyltransferase: LOC144708771 (144708771).
GDP-D-mannose + G00004 <=> GDP + G00005 (R06238, EC 2.4.1.257). Catalysed by alpha-1,3/alpha-1,6-mannosyltransferase: LOC144708771.
